CTP biosynthesis via salvage pathway in Candidatus Pantoea deserta

Class: Pyrimidine metabolism. Proteins placed by automatic annotation (unreviewed entries).

Sub-pathway: CTP from cytidine
Step 1 of 3: uridine/cytidine kinase (EC 2.7.1.48). Genes: udk (BBB56_11970, A0A3N4PL00)
  uridine + ATP = UMP + ADP + H(+) [RHEA:16825]
  cytidine + ATP = CMP + ADP + H(+) [RHEA:24674]
